Gluconeogenesis in Candidatus Syntropharchaeum caldarium

Class: Carbohydrate biosynthesis. Proteins placed by automatic annotation (unreviewed entries).

Member: fructose-bisphosphatase (EC 3.1.3.11); fructose-bisphosphate aldolase (EC 4.1.2.13). Genes: fbp (SCAL_000252, A0A1F2PD53)
  beta-D-fructose 1,6-bisphosphate + H2O = beta-D-fructose 6-phosphate + phosphate [RHEA:11064]
  beta-D-fructose 1,6-bisphosphate = D-glyceraldehyde 3-phosphate + dihydroxyacetone phosphate [RHEA:14729]
Member: pyruvate, water dikinase (EC 2.7.9.2). Genes: SCAL_001034 (A0A1F2P8J2)
  pyruvate + ATP + H2O = phosphoenolpyruvate + AMP + phosphate + 2 H(+) [RHEA:11364]
Member: triose-phosphate isomerase (EC 5.3.1.1). Genes: tpiA (SCAL_000880, A0A1F2PA27)
  D-glyceraldehyde 3-phosphate = dihydroxyacetone phosphate [RHEA:18585]
